One subsystem of EMBL GEMs Salipaludibacillus agaradhaerens DSM 8721, a genome-scale metabolic model of Salipaludibacillus agaradhaerens DSM 8721: 3 reactions and 4 genes.
The model file names no subsystems; reactions are grouped by the subsystem or pathway that their identifiers have in BiGG, VMH, KEGG or MetaCyc, so a group may be only a fragment of its pathway.

1. Fumarate reductase / succinate dehydrogenase (irreversible) (periplasmic, membrane potential dissipating)
   Menaquinone 8 [cytosol] + Succinate [cytosol] + 2 H+ [periplasm] -> Fumarate [cytosol] + 2 H+ [cytosol] + Menaquinol 8 [cytosol]
   Genes: WP_078578146.1 and WP_078578147.1 and WP_078578148.1

2. Isobutyryl-CoA mutase, EC 5.4.99.13
   Butanoyl-CoA <-> Isobutyryl-CoA  (cytosol)

3. Inositol 2-dehydrogenase, EC 1.1.1.18
   Myo-Inositol + NAD+ -> H+ + NADH + 2-Inosose  (cytosol)
   Genes: WP_078578238.1

Genes: WP_078578146.1, WP_078578147.1, WP_078578148.1, WP_078578238.1

Subsystem: Central Metabolism